Protein lipoylation via endogenous pathway in Ralstonia insidiosa

Class: Protein modification. Proteins placed by automatic annotation (unreviewed entries).

Sub-pathway: protein N(6)-(lipoyl)lysine from octanoyl-[acyl-carrier-protein]
Step 1 of 2: lipoyl(octanoyl) transferase (EC 2.3.1.181). Genes: lipB (A9Y76_01225, A0A191ZSV6)
  octanoyl-[ACP] + L-lysyl-[protein] = N(6)-octanoyl-L-lysyl-[protein] + holo-[ACP] + H(+) [RHEA:17665]
Step 2 of 2: lipoyl synthase (EC 2.8.1.8). Genes: lipA (A9Y76_01220, A0A191ZSW8)
  [[Fe-S] cluster scaffold protein carrying a second [4Fe-4S](2+) cluster] + N(6)-octanoyl-L-lysyl-[protein] + 2 oxidized [2Fe-2S]-[ferredoxin] + 2 S-adenosyl-L-methionine + 4 H(+) = [[Fe-S] cluster scaffold protein] + N(6)-[(R)-dihydrolipoyl]-L-lysyl-[protein] + 4 Fe(3+) + 2 hydrogen sulfide + 2 5'-deoxyadenosine + 2 L-methionine + 2 reduced [2Fe-2S]-[ferredoxin] [RHEA:16585]
